Organism: Alkalihalobacillus alcalophilus ATCC 27647 = CGMCC 1.3604. Proteins placed by automatic annotation (unreviewed entries).

Sub-pathway: D-glyceraldehyde 3-phosphate and glycerone phosphate from D-tagatose 6-phosphate
Step 1 of 2: tagatose-6-phosphate kinase (EC 2.7.1.144). Genes: BALCAV_0200810 (A0A094WML7), BALCAV_0201020 (A0A094WSI8)
  D-tagatofuranose 6-phosphate + ATP = D-tagatofuranose 1,6-bisphosphate + ADP + H(+) [RHEA:12420]

Pathway: D-tagatose 6-phosphate degradation (carbohydrate metabolism) in Alkalihalobacillus alcalophilus ATCC 27647 = CGMCC 1.3604.
